Organism: Mus musculus (translated from human by orthology)

Regulation collected from pathway and interaction resources:
Dsc1 (Desmocollin-1) acts on [this gene product] [CellChatDB, CellPhoneDB, CellTalkDB, HINT, ICELLNET, LRdb, connectomeDB2020; PMID 27298358, 19136012, 9606214]
Dsc2 (Desmocollin-2) acts on [this gene product] [CellChatDB, CellPhoneDB, CellTalkDB, HPRD, ICELLNET, LRdb, connectomeDB2020; PMID 27298358, 9443898]
Casp3 (Caspase-3) activates [this gene product] [ELM, Wang; PMID 16286477]
Dsc3 (Desmocollin-3) acts on [this gene product] [CellChatDB, CellPhoneDB, CellTalkDB, ICELLNET, LRdb, connectomeDB2020; PMID 27298358]
Signalling regulators without a cited paper, each acts on [this gene product]: Atm [SPIKE]
Signalling regulators without a cited paper, each activates [this gene product]: Phgdh [Wang]
Binding partners, no direction known: Jup [HINT, HPRD; PMID 19136012, 9606214, 12847106, 7738346]; Pkp1 [HINT, HPRD; PMID 19136012, 9606214]; Pkp2 [HPRD, Lit-BM-17; PMID 11790773]; Pkp3 [HPRD, Lit-BM-17; PMID 12707304]

Target: Dsg1c
Identifier: Q7TSF0
Protein name: Desmoglein-1-gamma